phospholipid desaturation in Saccharina japonica
Subsystem of sjapgem S.japonica carotenoid curated, a genome-scale metabolic model of Saccharina japonica. It holds 19 reactions and 4 genes.

- 2 H+ + 2 a reduced ferredoxin [iron-sulfur] cluster + oxygen + 1-oleoyl-2-palmitoyl-phosphatidylglycerol → 1-oleoyl-2-(3E)-hexadecenoyl-phosphatidylglycerol + 2 H2O + 2 an oxidized ferredoxin [iron-sulfur] cluster in the cytosol. 1-18:1-2-16:0-phosphatidylglycerol desaturase, encoded by SJ00318.
- oxygen + 2 H+ + 1-linoleoyl-2-palmitoyl-phosphatidylglycerol + 2 a reduced ferredoxin [iron-sulfur] cluster → 2 an oxidized ferredoxin [iron-sulfur] cluster + 2 H2O + 1-α-linolenoyl-2-palmitoyl-phosphatidylglycerol in the cytosol. 1-18:2-2-16:0-phosphatidylglycerol desaturase, encoded by (SJ03069) or (SJ09228).
- oxygen + 1-α-linolenoyl-2-palmitoyl-phosphatidylglycerol + 2 H+ + 2 a reduced ferredoxin [iron-sulfur] cluster → 1-α-linolenoyl-2-(3E)-hexadecenoyl-phosphatidylglycerol + 2 H2O + 2 an oxidized ferredoxin [iron-sulfur] cluster in the cytosol. 1-18:3-2-16:0-phosphatidylglycerol desaturase, encoded by SJ00318.
- 1-linoleoyl-2-palmitoyl-phosphatidylglycerol + 2 a reduced ferredoxin [iron-sulfur] cluster + 2 H+ + oxygen → 1-linoleoyl-2-(3E)-hexadecenoyl-phosphatidylglycerol + 2 H2O + 2 an oxidized ferredoxin [iron-sulfur] cluster in the cytosol. 1-18:2-2-16:0-phosphatidylglycerol desaturase, encoded by SJ00318.
- 1-linoleoyl-2-(3E)-hexadecenoyl-phosphatidylglycerol + oxygen + 2 a reduced ferredoxin [iron-sulfur] cluster + 2 H+ → 2 an oxidized ferredoxin [iron-sulfur] cluster + 1-α-linolenoyl-2-(3E)-hexadecenoyl-phosphatidylglycerol + 2 H2O in the cytosol. 1-18:2-2-trans-16:1-phosphatidylglycerol desaturase, encoded by (SJ03069) or (SJ09228).
- 1-oleoyl-2-oleoyl-phosphatidylcholine + oxygen + 2 a ferrocytochrome b5 + 2 H+ → 1-linoleoyl-2-oleoyl-phosphatidylcholine + 2 H2O + 2 a ferricytochrome b5 in the cytosol. 1-18:1-2-18:1-sn-glycerol-3-phosphocholine 1-12-desaturase, encoded by SJ00667.
- 2 H+ + 1-linoleoyl-2-oleoyl-phosphatidylcholine + oxygen + 2 a ferrocytochrome b5 → 1-α-linolenoyl-2-oleoyl-phosphatidylcholine + 2 H2O + 2 a ferricytochrome b5 in the cytosol. 1-18:2-2-18:1-phosphatidylcholine desaturase, encoded by (SJ03069) or (SJ09228).
- 1-α-linolenoyl-2-oleoyl-phosphatidylcholine + oxygen + 2 H+ + 2 a ferrocytochrome b5 → 1-α-linolenoyl-2-linoleoyl-phosphatidylcholine + 2 a ferricytochrome b5 + 2 H2O in the cytosol. 1-18:3-2-18:1-phosphatidylcholine 2-12-desaturase, encoded by SJ00667.
- 1-α-linolenoyl-2-linoleoyl-phosphatidylcholine + oxygen + 2 a ferrocytochrome b5 + 2 H+ → 1-α-linolenoyl-2-α-linolenoyl-phosphatidylcholine + 2 H2O + 2 a ferricytochrome b5 in the cytosol. 1-18:3-2-18:2-phosphatidylcholine desaturase, encoded by (SJ03069) or (SJ09228).
- 1-linoleoyl-2-oleoyl-phosphatidylcholine + oxygen + 2 a ferrocytochrome b5 + 2 H+ → 1-linoleoyl-2-linoleoyl-phosphatidylcholine + 2 H2O + 2 a ferricytochrome b5 in the cytosol. 1-18:2-2-18:1-phosphatidylcholine 2-12-desaturase, encoded by SJ00667.
- 2 H+ + 1-linoleoyl-2-linoleoyl-phosphatidylcholine + oxygen + 2 a ferrocytochrome b5 → 1-α-linolenoyl-2-linoleoyl-phosphatidylcholine + 2 H2O + 2 a ferricytochrome b5 in the cytosol. 1-18:2-2-18:2-sn-glycerol-3-phosphocholine desaturase, encoded by (SJ03069) or (SJ09228).
- 1-linoleoyl-2-linoleoyl-phosphatidylcholine + oxygen + 2 a ferrocytochrome b5 + 2 H+ → 1-linoleoyl-2-α-linolenoyl-phosphatidylcholine + 2 H2O + 2 a ferricytochrome b5 in the cytosol. 1-18:2-2-18:2-sn-glycerol-3-phosphocholine desaturase, encoded by (SJ03069) or (SJ09228).
- 2 H+ + 1-linoleoyl-2-α-linolenoyl-phosphatidylcholine + 2 a ferrocytochrome b5 + oxygen → 2 a ferricytochrome b5 + 2 H2O + 1-α-linolenoyl-2-α-linolenoyl-phosphatidylcholine in the cytosol. 1-18:2-2-18:3-phosphatidylcholine desaturase, encoded by (SJ03069) or (SJ09228).
- 2 a ferrocytochrome b5 + 1-oleoyl-2-oleoyl-phosphatidylcholine + oxygen + 2 H+ → 1-oleoyl-2-linoleoyl-phosphatidylcholine + 2 H2O + 2 a ferricytochrome b5 in the cytosol. 1-18:1-2-18:1-phosphatidylcholine 2-12-desaturase, encoded by SJ00667.
- 2 a ferrocytochrome b5 + oxygen + 1-oleoyl-2-linoleoyl-phosphatidylcholine + 2 H+ → 2 a ferricytochrome b5 + 1-linoleoyl-2-linoleoyl-phosphatidylcholine + 2 H2O in the cytosol. 1-18:1-2-18:2-phosphatidylcholine 1-12-desaturase, encoded by SJ00667.
- oxygen + 1-oleoyl-2-linoleoyl-phosphatidylcholine + 2 a ferrocytochrome b5 + 2 H+ → 2 a ferricytochrome b5 + 1-oleoyl-2-α-linolenoyl-phosphatidylcholine + 2 H2O in the cytosol. 1-18:1-2-18:2-phosphatidylcholine desaturase, encoded by (SJ03069) or (SJ09228).
- 1-oleoyl-2-α-linolenoyl-phosphatidylcholine + oxygen + 2 a ferrocytochrome b5 + 2 H+ → 1-linoleoyl-2-α-linolenoyl-phosphatidylcholine + 2 H2O + 2 a ferricytochrome b5 in the cytosol. 1-18:1-2-18:3-phosphatidylcholine 1-12-desaturase, encoded by SJ00667.
- 1-palmitoyl-2-oleoyl-phosphatidylcholine + 2 a ferrocytochrome b5 + 2 H+ + oxygen → 1-palmitoyl-2-linoleoyl-phosphatidylcholine + 2 H2O + 2 a ferricytochrome b5 in the cytosol. 1-16:0-2-18:1-phosphatidylcholine 2-12-desaturase, encoded by SJ00667.
- 1-palmitoyl-2-linoleoyl-phosphatidylcholine + oxygen + 2 a ferrocytochrome b5 + 2 H+ → 2 H2O + 1-palmitoyl-2-α-linolenoyl-phosphatidylcholine + 2 a ferricytochrome b5 in the cytosol. 1-16:0-2-18:2-phosphatidylcholine desaturase, encoded by (SJ03069) or (SJ09228).

Genes: SJ00318, SJ03069, SJ09228, SJ00667